AGORA2 Proteus vulgaris NCTC10376: Tryptophan metabolism
Organism: Proteus vulgaris NCTC10376
10 reactions and 9 genes.
Reactions are grouped by the subsystem they have in other AGORA2 strains.

1. Acetyl Coenzyme A C-Acetyltransferase, EC 2.3.1.9
   2 Acetyl-CoA ⇌ Acetoacetyl-CoA + CoA  (cytoplasm)
   Genes: Proteus_vulgaris_NCTC10376__.RAST.CDS.1703 or Proteus_vulgaris_NCTC10376__.RAST.CDS.3341 or Proteus_vulgaris_NCTC10376__.RAST.CDS.1703 or Proteus_vulgaris_NCTC10376__.RAST.CDS.3341

2. anthranilate synthase, EC 4.1.3.27
   chorismate + L-glutamine → anthranilate + L-glutamate + H+ + Pyruvate  (cytoplasm)
   Genes: Proteus_vulgaris_NCTC10376__.RAST.CDS.378 and Proteus_vulgaris_NCTC10376__.RAST.CDS.377

3. anthranilate phosphoribosyltransferase, EC 2.4.2.18
   anthranilate + 5-Phospho-alpha-D-ribose 1-diphosphate → Diphosphate + N-(5-Phospho-D-ribosyl)anthranilate  (cytoplasm)
   Genes: Proteus_vulgaris_NCTC10376__.RAST.CDS.379

4. phosphoribosylanthranilate isomerase, EC 5.3.1.24
   N-(5-Phospho-D-ribosyl)anthranilate ⇌ 1-(2-Carboxyphenylamino)-1-deoxy-D-ribulose 5-phosphate  (cytoplasm)
   Genes: Proteus_vulgaris_NCTC10376__.RAST.CDS.380

5. indole-3-glycerol-phosphate synthase, EC 4.1.1.48
   1-(2-Carboxyphenylamino)-1-deoxy-D-ribulose 5-phosphate + H+ → C-(3-Indolyl)-glycerol 3-phosphate + CO2 + H2O  (cytoplasm)
   Genes: Proteus_vulgaris_NCTC10376__.RAST.CDS.380

6. tryptophan synthase (indoleglycerol phosphate), EC 4.2.1.20
   C-(3-Indolyl)-glycerol 3-phosphate + L-serine → Glyceraldehyde 3-phosphate + H2O + L-tryptophan  (cytoplasm)
   Genes: Proteus_vulgaris_NCTC10376__.RAST.CDS.382 and Proteus_vulgaris_NCTC10376__.RAST.CDS.381

7. (1S,2R)-1-C-(indol-3-yl)glycerol 3-phosphate, EC 4.2.1.20
   C-(3-Indolyl)-glycerol 3-phosphate ⇌ Glyceraldehyde 3-phosphate + Indole  (cytoplasm)
   Genes: Proteus_vulgaris_NCTC10376__.RAST.CDS.381 and Proteus_vulgaris_NCTC10376__.RAST.CDS.382

8. tryptophan synthase (indole), EC 4.2.1.122, 4.2.1.20
   Indole + L-serine → H2O + L-tryptophan  (cytoplasm)
   Genes: Proteus_vulgaris_NCTC10376__.RAST.CDS.381 and Proteus_vulgaris_NCTC10376__.RAST.CDS.382

9. Tryptophanase (L-tryptophan) irreversible
   H2O + L-tryptophan → Indole + Ammonium + Pyruvate  (cytoplasm)
   Genes: Proteus_vulgaris_NCTC10376__.RAST.CDS.3126

10. anthranilate synthase 2, EC 4.1.3.27
   chorismate + Ammonium → anthranilate + H2O + H+ + Pyruvate  (cytoplasm)
   Genes: Proteus_vulgaris_NCTC10376__.RAST.CDS.377 and Proteus_vulgaris_NCTC10376__.RAST.CDS.378

Genes: Proteus_vulgaris_NCTC10376__.RAST.CDS.1703, Proteus_vulgaris_NCTC10376__.RAST.CDS.3341, Proteus_vulgaris_NCTC10376__.RAST.CDS.379, Proteus_vulgaris_NCTC10376__.RAST.CDS.378, Proteus_vulgaris_NCTC10376__.RAST.CDS.377, Proteus_vulgaris_NCTC10376__.RAST.CDS.380, Proteus_vulgaris_NCTC10376__.RAST.CDS.3126, Proteus_vulgaris_NCTC10376__.RAST.CDS.382, Proteus_vulgaris_NCTC10376__.RAST.CDS.381